A KEGG organism pathway
Organism: Hyaena hyaena (striped hyena) (Eukaryotes > Animals > Mammals > Carnivora)
Derived from the reference map by orthology, which does not show that the pathway is active here.

Interactions and regulation (reference wiring, genes placed by orthology)
  Key: -> activation, -| inhibition, => induced expression, =| repressed expression, --- binding, -+- dissociation, ..> indirect effect, -/- lost interaction, ... state change.
  MAP2K5 -> MAPK7 (phosphorylation)
  MAPK7 => PTGS2; MEF2C; JUN; CCND1; FOS; ELK1
  OXT -> OXTR
  OXTR -> 120238451 [GNAQ]; GNAS/120234860 [GNAS]; GNAI2 group (GNAI2, GNAI3, GNAI1, GNAO1); CACNA1C group (CACNA1C, CACNA1D, CACNA1F, CACNA1S, CACNB1, CACNB2, CACNB3, CACNB4, CACNA2D1, CACNA2D2, CACNA2D3, CACNA2D4, CACNG1, CACNG2, CACNG3, CACNG4, CACNG5, CACNG6, CACNG7, CACNG8)
  OXTR -> RHOA/120249159 [RHOA] (indirect effect)
  120238451 [GNAQ] -> HRAS/KRAS/NRAS; PLCB1 group (PLCB1, PLCB4, PLCB2, PLCB3)
  120238451 [GNAQ] -| KCNJ2/KCNJ12/KCNJ14
  HRAS/KRAS/NRAS -> RAF1
  RAF1 -> MAP2K1/MAP2K2 (phosphorylation)
  MAP2K1/MAP2K2 -> MAPK1/MAPK3 (phosphorylation)
  MAPK1/MAPK3 -> PLA2G4B group (PLA2G4B, PLA2G4E, PLA2G4D, PLA2G4F, PLA2G4A) (phosphorylation)
  MAPK1/MAPK3 => PTGS2; MEF2C; JUN; CCND1; FOS; ELK1
  PLA2G4B group -> Arachidonate
  PLCB1 group -> Diacylglycerol; D-myo-Inositol 1,4,5-trisphosphate
  D-myo-Inositol 1,4,5-trisphosphate -> ITPR1/ITPR2/ITPR3
  Diacylglycerol -> PRKCA/PRKCB/PRKCG
  PRKCA/PRKCB/PRKCG -> CD38; EEF2K
  PRKCA/PRKCB/PRKCG -> RAF1 (phosphorylation)
  CD38 -> Cyclic ADP-ribose
  Cyclic ADP-ribose -> TRPM2; RYR1/RYR2/RYR3
  EEF2K -| EEF2 (phosphorylation)
  RHOA/120249159 [RHOA] -> ROCK1/ROCK2
  ROCK1/ROCK2 -| PPP1CA group (PPP1CA, PPP1CB, PPP1CC, PPP1R12A, PPP1R12B, PPP1R12C) (phosphorylation)
  PPP1CA group -> MYL6B/MYL6/MYL9 (dephosphorylation)
  GNAI2 group -> KCNJ3 group (KCNJ3, KCNJ6, KCNJ9, KCNJ5)
  GNAI2 group -| ADCY1 group (ADCY1, ADCY2, ADCY3, ADCY4, ADCY5, ADCY6, ADCY7, ADCY8, ADCY9)
  GNAI2 group -> PLCB1 group; PIK3CG/PIK3R5/PIK3R6; SRC (indirect effect)
  ADCY1 group -> 3',5'-Cyclic AMP
  3',5'-Cyclic AMP -> PRKACB/PRKACA
  PIK3CG/PIK3R5/PIK3R6 -> EGFR (indirect effect)
  EGFR -> MAPK1/MAPK3 (indirect effect)
  MAPK1/MAPK3 => CDKN1A
  PLCB1 group -> EGFR (indirect effect)
  SRC -> EGFR (indirect effect)
  GNAS/120234860 [GNAS] -> ADCY1 group
  Calcium cation -> PRKCA/PRKCB/PRKCG; CALML4 group (CALML4, CALM1, CALM2, CALM3, CALML6, 120237182 [CALM], 120237195 [CALM])
  CALML4 group -> PPP3CA group (PPP3CA, PPP3CB, PPP3CC, PPP3R2, PPP3R1); CAMKK2; CAMK1D group (CAMK1D, CAMK1G, CAMK1, CAMK2D, CAMK2G, CAMK2A, CAMK2B, CAMK4); MYLK2 group (MYLK2, MYLK, MYLK3, MYLK4)
  PPP3CA group -> NFATC1 group (NFATC1, NFATC2, NFATC3, NFATC4) (dephosphorylation)
  NFATC1 group => PTGS2; RGS2; RCAN1
  CAMK1D group -> NOS3
  NOS3 -> Nitric oxide
  Nitric oxide -> GUCY1A1 group (GUCY1A1, GUCY1A2, GUCY1B1, 120234311 [GUCY1B])
  GUCY1A1 group -> 3',5'-Cyclic GMP
  CAMKK2 -> PRKAA2 group (PRKAA2, PRKAA1, PRKAB2, PRKAB1, PRKAG1, PRKAG2, PRKAG3, 120224384 [PRKAB])
  MYLK2 group -> MYL6B/MYL6/MYL9 (phosphorylation)
  NPPA -> NPR1/NPR2
  NPR1/NPR2 -> 3',5'-Cyclic GMP
  ACTB/ACTG1 --- MYL6B/MYL6/MYL9

Genes
  MYLK2 (120235452): myosin light chain kinase 2, skeletal/cardiac muscle [K00907; EC 2.7.11.18]
  MYLK (120237364): myosin light chain kinase, smooth muscle isoform X1 [K00907; EC 2.7.11.18]
  MYLK3 (120238194): myosin light chain kinase 3 isoform X1 [K00907; EC 2.7.11.18]
  MYLK4 (120241448): myosin light chain kinase family member 4 [K00907; EC 2.7.11.18]
  CD38 (120237985): ADP-ribosyl cyclase/cyclic ADP-ribose hydrolase 1 [K01242; EC 3.2.2.6, 2.4.99.20]
  CALML4 (120221982): LOW QUALITY PROTEIN: calmodulin-like protein 4 [K02183]
  CALM1 (120232098): calmodulin-1 [K02183]
  120237182: calmodulin-like [K02183]
  120237195: calmodulin-like protein 3 [K02183]
  CALM2 (120241014): calmodulin-2 [K02183]
  CALM3 (120241987): calmodulin-3 isoform X1 [K02183]
  CALML6 (120242524): calmodulin-like protein 6 [K02183]
  PRKCA (120234190): protein kinase C alpha type [K02677; EC 2.7.11.13]
  HRAS (120223392): GTPase HRas isoform X1 [K02833]
  EEF2 (120242072): elongation factor 2 [K03234]
  OXTR (120231271): oxytocin receptor [K04229]
  PRKACB (120241649): cAMP-dependent protein kinase catalytic subunit beta isoform X1 [K04345; EC 2.7.11.11]
  PRKACA (120245321): cAMP-dependent protein kinase catalytic subunit alpha isoform X1 [K04345; EC 2.7.11.11]
  PPP3CA (120225617): serine/threonine-protein phosphatase 2B catalytic subunit alpha isoform [K04348; EC 3.1.3.16]
  PPP3CB (120233735): serine/threonine-protein phosphatase 2B catalytic subunit beta isoform isoform X1 [K04348; EC 3.1.3.16]
  PPP3CC (120239494): serine/threonine-protein phosphatase 2B catalytic subunit gamma isoform isoform X1 [K04348; EC 3.1.3.16]
  EGFR (120238884): epidermal growth factor receptor isoform X1 [K04361; EC 2.7.10.1]
  RAF1 (120231327): RAF proto-oncogene serine/threonine-protein kinase isoform X1 [K04366; EC 2.7.11.1]
  MAP2K1 (120221655): dual specificity mitogen-activated protein kinase kinase 1 [K04368; EC 2.7.12.2]
  MAP2K2 (120242086): dual specificity mitogen-activated protein kinase kinase 2 [K04369; EC 2.7.12.2]
  MAPK1 (120238830): mitogen-activated protein kinase 1 isoform X1 [K04371; EC 2.7.11.24]
  MAPK3 (120242212): mitogen-activated protein kinase 3 isoform X1 [K04371; EC 2.7.11.24]
  ELK1 (120219889): ETS domain-containing protein Elk-1 [K04375]
  FOS (120231952): proto-oncogene c-Fos [K04379]
  NFATC1 (120240942): nuclear factor of activated T-cells, cytoplasmic 1 isoform X1 [K04446]
  JUN (120236252): transcription factor AP-1 [K04448]
  MEF2C (120221793): myocyte-specific enhancer factor 2C isoform X1 [K04454]
  MAP2K5 (120222273): dual specificity mitogen-activated protein kinase kinase 5 isoform X1 [K04463; EC 2.7.12.2]
  MAPK7 (120228757): mitogen-activated protein kinase 7 [K04464; EC 2.7.11.24]
  CCND1 (120233874): G1/S-specific cyclin-D1 [K04503]
  RHOA (120229394): transforming protein RhoA [K04513]
  120249159: transforming protein RhoA-like [K04513]
  ROCK1 (120220661): rho-associated protein kinase 1 isoform X1 [K04514; EC 2.7.11.39]
  CAMK2D (120222252): calcium/calmodulin-dependent protein kinase type II subunit delta isoform X1 [K04515; EC 2.7.11.17]
  CAMK2G (120233726): calcium/calmodulin-dependent protein kinase type II subunit gamma isoform X1 [K04515; EC 2.7.11.17]
  CAMK2A (120236563): calcium/calmodulin-dependent protein kinase type II subunit alpha isoform X1 [K04515; EC 2.7.11.17]
  CAMK2B (120238899): calcium/calmodulin-dependent protein kinase type II subunit beta isoform X1 [K04515; EC 2.7.11.17]
  GNAO1 (120232146): guanine nucleotide-binding protein G(o) subunit alpha isoform X1 [K04534]
  GNAI2 (120229291): guanine nucleotide-binding protein G(i) subunit alpha-2 [K04630]
  GNAI3 (120244506): guanine nucleotide-binding protein G(i) subunit alpha [K04630]
  GNAI1 (120245414): guanine nucleotide-binding protein G(i) subunit alpha-1 [K04630]
  GNAS (120234858): guanine nucleotide-binding protein G(s) subunit alpha isoforms XLas isoform X1 [K04632]
  120234860: neuroendocrine secretory protein 55 [K04632]
  120238451: guanine nucleotide-binding protein G(q) subunit alpha [K04634]
  CACNA1C (120243774): voltage-dependent L-type calcium channel subunit alpha-1C [K04850]
  CACNA1D (120239388): voltage-dependent L-type calcium channel subunit alpha-1D isoform X1 [K04851]
  CACNA1F (120221013): voltage-dependent L-type calcium channel subunit alpha-1F [K04853]
  CACNA1S (120228884): voltage-dependent L-type calcium channel subunit alpha-1S [K04857]
  CACNA2D1 (120221165): voltage-dependent calcium channel subunit alpha-2/delta-1 isoform X1 [K04858]
  CACNA2D2 (120229292): voltage-dependent calcium channel subunit alpha-2/delta-2 isoform X1 [K04859]
  CACNA2D3 (120223632): voltage-dependent calcium channel subunit alpha-2/delta-3 [K04860]
  CACNA2D4 (120234476): voltage-dependent calcium channel subunit alpha-2/delta-4 [K04861]
  CACNB1 (120229015): voltage-dependent L-type calcium channel subunit beta-1 isoform X1 [K04862]
  CACNB2 (120240969): voltage-dependent L-type calcium channel subunit beta-2 isoform X1 [K04863]
  CACNB3 (120223021): voltage-dependent L-type calcium channel subunit beta-3 isoform X1 [K04864]
  CACNB4 (120225730): voltage-dependent L-type calcium channel subunit beta-4 [K04865]
  CACNG1 (120234176): voltage-dependent calcium channel gamma-1 subunit [K04866]
  CACNG2 (120241174): voltage-dependent calcium channel gamma-2 subunit [K04867]
  CACNG3 (120233279): voltage-dependent calcium channel gamma-3 subunit [K04868]
  CACNG4 (120234212): voltage-dependent calcium channel gamma-4 subunit [K04869]
  CACNG5 (120234221): voltage-dependent calcium channel gamma-5 subunit [K04870]
  CACNG6 (120239638): voltage-dependent calcium channel gamma-6 subunit isoform X1 [K04871]
  CACNG7 (120239747): voltage-dependent calcium channel gamma-7 subunit [K04872]
  CACNG8 (120239748): voltage-dependent calcium channel gamma-8 subunit [K04873]
  ITPR1 (120237135): inositol 1,4,5-trisphosphate receptor type 1 isoform X1 [K04958]
  ITPR2 (120237482): inositol 1,4,5-trisphosphate receptor type 2 isoform X1 [K04959]
  ITPR3 (120238181): inositol 1,4,5-trisphosphate receptor type 3 isoform X1 [K04960]
  RYR1 (120220611): ryanodine receptor 1 isoform X1 [K04961]
  RYR2 (120246717): ryanodine receptor 2 [K04962]
  RYR3 (120241877): ryanodine receptor 3 [K04963]
  TRPM2 (120240680): transient receptor potential cation channel subfamily M member 2 [K04977; EC 3.6.1.13]
  KCNJ2 (120230226): potassium inwardly-rectifying channel subfamily J member 2 [K04996]
  KCNJ3 (120223709): G protein-activated inward rectifier potassium channel 1 [K04997]
  KCNJ5 (120237106): G protein-activated inward rectifier potassium channel 4 [K04999]
  KCNJ6 (120230240): G protein-activated inward rectifier potassium channel 2 [K05000]
  KCNJ9 (120241356): G protein-activated inward rectifier potassium channel 3 [K05002]
  KCNJ12 (120228774): potassium inwardly-rectifying channel subfamily J member 12/18 [K05005]
  KCNJ14 (120242333): potassium inwardly-rectifying channel subfamily J member 14 [K05007]
  OXT (120226450): oxytocin-neurophysin 1 [K05243]
  ACTB (120228024): actin, cytoplasmic 1 [K05692]
  ACTG1 (120228303): actin, cytoplasmic 2 [K05692]
  SRC (120228611): proto-oncogene tyrosine-protein kinase Src [K05704; EC 2.7.10.2]
  PLCB1 (120226357): 1-phosphatidylinositol 4,5-bisphosphate phosphodiesterase beta-1 [K05858; EC 3.1.4.11]
  PLCB4 (120226638): 1-phosphatidylinositol 4,5-bisphosphate phosphodiesterase beta-4 isoform X1 [K05858; EC 3.1.4.11]
  PLCB2 (120232253): 1-phosphatidylinositol 4,5-bisphosphate phosphodiesterase beta-2 [K05858; EC 3.1.4.11]
  PLCB3 (120240178): 1-phosphatidylinositol 4,5-bisphosphate phosphodiesterase beta-3 [K05858; EC 3.1.4.11]
  CAMK4 (120224722): calcium/calmodulin-dependent protein kinase type IV isoform X1 [K05869; EC 2.7.11.17]
  PPP3R2 (120220964): calcineurin subunit B type 2 [K06268]
  PPP3R1 (120236651): calcineurin subunit B type 1 [K06268]
  PPP1CA (120233909): serine/threonine-protein phosphatase PP1-alpha catalytic subunit [K06269; EC 3.1.3.16]
  PPP1CB (120235890): serine/threonine-protein phosphatase PP1-beta catalytic subunit isoform X1 [K06269; EC 3.1.3.16]
  PPP1CC (120239251): serine/threonine-protein phosphatase PP1-gamma catalytic subunit [K06269; EC 3.1.3.16]
  PPP1R12A (120233963): protein phosphatase 1 regulatory subunit 12A isoform X1 [K06270]
  CDKN1A (120233834): cyclin-dependent kinase inhibitor 1 [K06625]
  PRKAA2 (120236224): 5'-AMP-activated protein kinase catalytic subunit alpha-2 [K07198; EC 2.7.11.31]
  PRKAA1 (120239782): 5'-AMP-activated protein kinase catalytic subunit alpha-1 isoform X1 [K07198; EC 2.7.11.31]
  120224384: LOW QUALITY PROTEIN: 5'-AMP-activated protein kinase subunit beta-1-like [K07199]
  PRKAB2 (120225881): 5'-AMP-activated protein kinase subunit beta-2 isoform X1 [K07199]
  PRKAB1 (120242646): 5'-AMP-activated protein kinase subunit beta-1 [K07199]
  PRKAG1 (120223005): 5'-AMP-activated protein kinase subunit gamma-1 isoform X1 [K07200]
  PRKAG2 (120230933): 5'-AMP-activated protein kinase subunit gamma-2 isoform X1 [K07200]
  PRKAG3 (120232431): 5'-AMP-activated protein kinase subunit gamma-3 isoform X1 [K07200]
  CAMKK2 (120235137): calcium/calmodulin-dependent protein kinase kinase 2 [K07359; EC 2.7.11.17]
  KRAS (120223531): GTPase KRas [K07827]
  NRAS (120243068): GTPase NRas [K07828]
  ADCY1 (120238897): adenylate cyclase type 1 [K08041; EC 4.6.1.1]
  ADCY2 (120225093): adenylate cyclase type 2 [K08042; EC 4.6.1.1]
  ADCY3 (120235801): LOW QUALITY PROTEIN: adenylate cyclase type 3 [K08043; EC 4.6.1.1]
  ADCY4 (120247005): adenylate cyclase type 4 [K08044; EC 4.6.1.1]
  ADCY5 (120237362): adenylate cyclase type 5 isoform X1 [K08045; EC 4.6.1.1]
  ADCY6 (120223032): adenylate cyclase type 6 isoform X1 [K08046; EC 4.6.1.1]
  ADCY7 (120238226): adenylate cyclase type 7 isoform X1 [K08047; EC 4.6.1.1]
  ADCY8 (120221853): adenylate cyclase type 8 [K08048; EC 4.6.1.1]
  ADCY9 (120236476): adenylate cyclase type 9 [K08049; EC 4.6.1.1]
  EEF2K (120233238): elongation factor 2 kinase [K08292; EC 2.7.11.20]
  CAMK1D (120226588): calcium/calmodulin-dependent protein kinase type 1D [K08794; EC 2.7.11.17]
  CAMK1G (120230511): calcium/calmodulin-dependent protein kinase type 1G isoform X1 [K08794; EC 2.7.11.17]
  CAMK1 (120231295): calcium/calmodulin-dependent protein kinase type 1 isoform X1 [K08794; EC 2.7.11.17]
  PTGS2 (120248734): prostaglandin G/H synthase 2 [K11987; EC 1.14.99.1]
  GUCY1A1 (120221373): guanylate cyclase soluble subunit alpha [K12318; EC 4.6.1.2]
  GUCY1A2 (120244223): guanylate cyclase soluble subunit alpha [K12318; EC 4.6.1.2]
  GUCY1B1 (120221378): guanylate cyclase soluble subunit beta [K12319; EC 4.6.1.2]
  120234311: guanylate cyclase soluble subunit beta [K12319; EC 4.6.1.2]
  NPR1 (120221529): atrial natriuretic peptide receptor 1 [K12323; EC 4.6.1.2]
  NPR2 (120221304): atrial natriuretic peptide receptor 2 [K12324; EC 4.6.1.2]
  PPP1R12B (120228862): protein phosphatase 1 regulatory subunit 12B isoform X1 [K12329]
  NPPA (120233651): natriuretic peptides A [K12334]
  MYL6B (120219927): myosin light chain 6B [K12751]
  MYL6 (120219928): myosin light polypeptide 6 isoform X1 [K12751]
  MYL9 (120228602): myosin regulatory light polypeptide 9 [K12755]
  NOS3 (120230927): nitric oxide synthase, endothelial isoform X1 [K13242; EC 1.14.13.39]
  PLA2G4B (120232221): cytosolic phospholipase A2 beta isoform X1 [K16342; EC 3.1.1.4]
  PLA2G4E (120232262): cytosolic phospholipase A2 epsilon [K16342; EC 3.1.1.4]
  PLA2G4D (120232263): cytosolic phospholipase A2 delta [K16342; EC 3.1.1.4]
  PLA2G4F (120232300): cytosolic phospholipase A2 zeta [K16342; EC 3.1.1.4]
  PLA2G4A (120248736): cytosolic phospholipase A2 isoform X1 [K16342; EC 3.1.1.4]
  NFATC2 (120230427): nuclear factor of activated T-cells, cytoplasmic 2 isoform X1 [K17332]
  NFATC3 (120223543): nuclear factor of activated T-cells, cytoplasmic 3 isoform X1 [K17333]
  NFATC4 (120247040): nuclear factor of activated T-cells, cytoplasmic 4 isoform X1 [K17334]
  ROCK2 (120231144): rho-associated protein kinase 2 [K17388; EC 2.7.11.39]
  PPP1R12C (120239719): protein phosphatase 1 regulatory subunit 12C isoform X1 [K17457]
  RCAN1 (120229486): calcipressin-1 isoform X1 [K17901]
  RGS2 (120249005): regulator of G-protein signaling 2 [K18154]
  PRKCB (120233260): protein kinase C beta type isoform X1 [K19662; EC 2.7.11.13]
  PRKCG (120239766): protein kinase C gamma type [K19663; EC 2.7.11.13]
  PIK3CG (120241845): phosphatidylinositol 4,5-bisphosphate 3-kinase catalytic subunit gamma isoform [K21289; EC 2.7.1.153]
  PIK3R5 (120231403): phosphoinositide 3-kinase regulatory subunit 5 isoform X1 [K21290]
  PIK3R6 (120231484): phosphoinositide 3-kinase regulatory subunit 6 [K21290]

Name of this pathway: Oxytocin signaling pathway - Hyaena hyaena (striped hyena)
KEGG pathway hhv04921
Class: Organismal Systems > Endocrine system

Oxytocin (OT) is a nonapeptide synthesized by the magno-cellular neurons located in the supraoptic (SON) and paraventricular (PVN) nuclei of the hypothalamus. It exerts a wide variety of central and peripheral effects. However, its best-known and most well-established roles are stimulation of uterine contractions during parturition and milk release during lactation. Oxytocin also influences cardiovascular regulation and various social behaviors. The actions of OT are all mediated by one type of OT receptor (OTR). This is a transmembrane receptor belonging to the G-protein-coupled receptor superfamily. The main signaling pathway is the Gq/PLC/Ins3 pathway, but the MAPK and the RhoA/Rho kinase pathways are also activated, contributing to increased prostaglandin production and direct contractile effect on myometrial cells. In the cardiovascular system, OTR is associated with the ANP-cGMP and NO-cGMP pathways, which reduce the force and rate of contraction and increase vasodilatation.
